Tyrosine metabolism - Roseateles depolymerans
KEGG pathway rdp00350
Organism: Roseateles depolymerans (Prokaryotes > Bacteria > Betaproteobacteria > Roseateles)
Projected from a reference pathway through KEGG orthologs, so not all of it need apply to this organism.
Class: Metabolism > Amino acid metabolism

## Tyrosine degradation, tyrosine => homogentisate (module M00044, partly present)
1. L-Tyrosine <=> 3-(4-Hydroxyphenyl)pyruvate. L-Tyrosine + 2-Oxoglutarate <=> 3-(4-Hydroxyphenyl)pyruvate + L-Glutamate (R00734, EC 2.6.1.1, 2.6.1.57, 2.6.1.9). Catalysed by aspartate aminotransferase: RD2015_685; histidinol-phosphate aminotransferase: RD2015_1085, RD2015_4188; aromatic-amino-acid transaminase: RD2015_2004, RD2015_262.
2. 3-(4-Hydroxyphenyl)pyruvate => Homogentisate. 3-(4-Hydroxyphenyl)pyruvate + Oxygen <=> Homogentisate + CO2 (R02521, EC 1.13.11.27). Catalysed by 4-hydroxyphenylpyruvate dioxygenase: RD2015_4430.
3. Homogentisate => 4-Maleylacetoacetate. Homogentisate + Oxygen <=> 4-Maleylacetoacetate (R02519, EC 1.13.11.5). Catalysed by homogentisate 1,2-dioxygenase: RD2015_1543.
4. 4-Maleylacetoacetate => 4-Fumarylacetoacetate. Reaction R03181. No gene is listed for this step.
5. 4-Fumarylacetoacetate => Acetoacetate + Fumarate. Acetoacetate + Fumarate <=> 4-Fumarylacetoacetate + H2O (R01364, EC 3.7.1.2). Catalysed by fumarylacetoacetase: RD2015_1544; fumarylacetoacetate (FAA) hydrolase: RD2015_363.

## Further reactions
- 3-Fumarylpyruvate => Pyruvate + Fumarate. 3-Fumarylpyruvate + H2O <=> Fumarate + Pyruvate (R01085, EC 3.7.1.20). Catalysed by fumarylpyruvate hydrolase: RD2015_214, RD2015_852.
- Succinate semialdehyde => Succinate. Succinate semialdehyde + NAD+ + H2O <=> Succinate + NADH + H+ (R00713, EC 1.2.1.16). Catalysed by succinate-semialdehyde dehydrogenase / glutarate-semialdehyde dehydrogenase: RD2015_1692, RD2015_2548.
- Succinate semialdehyde => Succinate. Succinate semialdehyde + NADP+ + H2O <=> Succinate + NADPH + H+ (R00714, EC 1.2.1.16, 1.2.1.79). Catalysed by succinate-semialdehyde dehydrogenase / glutarate-semialdehyde dehydrogenase: RD2015_1692, RD2015_2548.
- 3,4-Dihydroxyphenylethyleneglycol <=> 3,4-Dihydroxymandelaldehyde. 3,4-Dihydroxyphenylethyleneglycol + NAD+ <=> 3,4-Dihydroxymandelaldehyde + NADH + H+ (R04880, EC 1.1.1.1). Catalysed by S-(hydroxymethyl)glutathione dehydrogenase / alcohol dehydrogenase: RD2015_2451; alcohol dehydrogenase, propanol-preferring: RD2015_3384.
